Pathway: Phenylalanine, tyrosine and tryptophan biosynthesis - Scleropages formosus (Asian bonytongue)
KEGG pathway sfm00400
Organism: Scleropages formosus (Asian bonytongue) (Eukaryotes > Animals > Fishes > other Teleostei)
Derived from the reference map by orthology, which does not show that the pathway is active here.
Class: Metabolism > Amino acid metabolism

## Reactions
- Phenylpyruvate <=> L-Phenylalanine. L-Phenylalanine + 2-Oxoglutarate <=> Phenylpyruvate + L-Glutamate (R00694, EC 2.6.1.1, 2.6.1.5). Catalysed by tyrosine aminotransferase: tat (108926574); aspartate aminotransferase, cytoplasmic: got1 (108942587); aspartate aminotransferase, mitochondrial: got2 (108927189).
- 3-(4-Hydroxyphenyl)pyruvate <=> L-Tyrosine. L-Tyrosine + 2-Oxoglutarate <=> 3-(4-Hydroxyphenyl)pyruvate + L-Glutamate (R00734, EC 2.6.1.1, 2.6.1.5). Catalysed by tyrosine aminotransferase: tat; aspartate aminotransferase, cytoplasmic: got1; aspartate aminotransferase, mitochondrial: got2.
- L-Phenylalanine => Phenylpyruvate. L-Phenylalanine + H2O + Oxygen <=> Phenylpyruvate + Ammonia + Hydrogen peroxide (R00689, EC 1.4.3.2). Catalysed by L-amino-acid oxidase: il4i1 (108928687).
- L-Phenylalanine => L-Tyrosine. Tetrahydrobiopterin + L-Phenylalanine + Oxygen <=> Dihydrobiopterin + L-Tyrosine + H2O (R01795, EC 1.14.16.1). Catalysed by phenylalanine-4-hydroxylase: pah (108931648).
- L-Tyrosine => 3-(4-Hydroxyphenyl)pyruvate. L-Tyrosine + H2O + Oxygen <=> 3-(4-Hydroxyphenyl)pyruvate + Ammonia + Hydrogen peroxide (R00729, EC 1.4.3.2). Catalysed by L-amino-acid oxidase: il4i1.
